Isopentenyl diphosphate biosynthesis via DXP pathway in Corynebacterium urealyticum DSM 7109

Class: Isoprenoid biosynthesis. Proteins placed by automatic annotation (unreviewed entries).

Sub-pathway: isopentenyl diphosphate from 1-deoxy-D-xylulose 5-phosphate
Step 1 of 6: 1-deoxy-D-xylulose-5-phosphate reductoisomerase (EC 1.1.1.267). Genes: dxr (cu0831, B1VGA2)
  2-C-methyl-D-erythritol 4-phosphate + NADP(+) = 1-deoxy-D-xylulose 5-phosphate + NADPH + H(+) [RHEA:13717]
Step 2 of 6: 2-C-methyl-D-erythritol 4-phosphate cytidylyltransferase (EC 2.7.7.60). Genes: ispD (cu1675, B1VIQ1)
  2-C-methyl-D-erythritol 4-phosphate + CTP + H(+) = 4-CDP-2-C-methyl-D-erythritol + diphosphate [RHEA:13429]
Step 3 of 6: 4-(cytidine 5'-diphospho)-2-C-methyl-D-erythritol kinase (EC 2.7.1.148). Genes: ispE (cu0564, B1VFI5)
  4-CDP-2-C-methyl-D-erythritol + ATP = 4-CDP-2-C-methyl-D-erythritol 2-phosphate + ADP + H(+) [RHEA:18437]
Step 6 of 6: 4-hydroxy-3-methylbut-2-enyl diphosphate reductase (EC 1.17.7.4). Genes: ispH (cu0618, B1VFN9)
  isopentenyl diphosphate + 2 oxidized [2Fe-2S]-[ferredoxin] + H2O = (2E)-4-hydroxy-3-methylbut-2-enyl diphosphate + 2 reduced [2Fe-2S]-[ferredoxin] + 2 H(+) [RHEA:24488]
  dimethylallyl diphosphate + 2 oxidized [2Fe-2S]-[ferredoxin] + H2O = (2E)-4-hydroxy-3-methylbut-2-enyl diphosphate + 2 reduced [2Fe-2S]-[ferredoxin] + 2 H(+) [RHEA:24825]
